One subsystem of Gut microbiome atlas model msp_0077, a genome-scale metabolic model of unclassified Lachnospiraceae (metagenomic species pangenome msp_0077): 14 reactions.
The model file names no subsystems; reactions are grouped by the subsystem or pathway that their identifiers have in BiGG, VMH, KEGG or MetaCyc, so a group may be only a fragment of its pathway.

reaction | equation | compartment | EC | gene rule | PMID
ATP:pyruvate,orthophosphate phosphotransferase | PPi + AMP + Phosphoenolpyruvate → ATP + Phosphate + Pyruvate + H+ | cytosol | 2.7.9.1 | - | -
Acetyl-CoA:formate C-acetyltransferase | CoA + Pyruvate → Acetyl-CoA + Formate | cytosol | 2.3.1.54 | - | -
Acetyl-CoA hydrolase | H2O + Acetyl-CoA → CoA + Acetate + H+ | cytosol | 3.1.2.1 | - | -
(S)-Malate:NADP+ oxidoreductase(oxaloacetate-decarboxylating) | NAD + L-Malate ⇌ NADH + CO2 + Pyruvate | cytosol | 1.1.1.38, 1.1.1.39, 1.1.1.40, 4.1.1.3 | - | -
(S)-Malate:NADP+ oxidoreductase(oxaloacetate-decarboxylating) | NADP + L-Malate ⇌ NADPH + CO2 + Pyruvate | cytosol | 1.1.1.38, 1.1.1.39, 1.1.1.40, 4.1.1.3 | - | -
(R)-Lactate:NAD+ oxidoreductase | NADH + Pyruvate + H+ → NAD + D-Lactate | cytosol | 1.1.1.28 | - | -
Oxaloacetate carboxy-lyase | Oxaloacetate + H+ → CO2 + Pyruvate | cytosol | 4.1.1.3 | - | -
Acetyl adenylate:CoA ligase (AMP-forming) | CoA + Acetyl adenylate → AMP + Acetyl-CoA | cytosol | 6.2.1.1 | - | -
Acetate:CoA ligase (AMP-forming) | PPi + Acetyl adenylate → ATP + Acetate + H+ | cytosol | 6.2.1.1 | - | -
(S)-lactaldehyde:NAD+ oxidoreductase | H2O + NAD + L-Lactaldehyde → NADH + 2 H+ + L-Lactate | cytosol | 1.2.1.21, 1.2.1.22 | - | -
(S)-Lactate:ferricytochrome-c 2-oxidoreductase | 2 Cytochrome c3+ + L-Lactate → Pyruvate + 2 H+ + 2 Cytochrome c2+ | cytosol | 1.1.2.3 | - | -
S-(2-Hydroxyacyl)glutathione hydrolase | H2O + (R)-S-Lactoylglutathione → GSH + H+ + D-Lactate | cytosol | 3.1.2.6 | - | -
NTP:pyruvate O2-phosphotransferase | Phosphoenolpyruvate + NDP → Pyruvate + NTP | cytosol | 2.7.1.40 | - | -
(R)-S-Lactoylglutathione methylglyoxal-lyase (isomerizing) | (R)-S-Lactoylglutathione → GSH + 2-Oxopropanal | cytosol | 4.4.1.5 | - | -

Subsystem: Pyruvate metabolism